NAD(+) biosynthesis in Flavobacterium crassostreae

Class: Cofactor biosynthesis. Proteins placed by automatic annotation (unreviewed entries).

Sub-pathway: quinolinate from L-kynurenine
Step 1 of 3: kynurenine 3-monooxygenase (EC 1.14.13.9). Genes: kmo (LPBF_08720, A0A1B9DZK8)
  L-kynurenine + NADPH + O2 + H(+) = 3-hydroxy-L-kynurenine + NADP(+) + H2O [RHEA:20545]
Step 2 of 3: kynureninase (EC 3.7.1.3). Genes: kynU (LPBF_09240, A0A1B9DZW8)
  3-hydroxy-L-kynurenine + H2O = 3-hydroxyanthranilate + L-alanine + H(+) [RHEA:25143]
  L-kynurenine + H2O = anthranilate + L-alanine + H(+) [RHEA:16813]
Step 3 of 3: 3-hydroxyanthranilate 3,4-dioxygenase (EC 1.13.11.6). Genes: nbaC (LPBF_04535, A0A1B9E5X0)
  3-hydroxyanthranilate + O2 = (2Z,4Z)-2-amino-3-carboxymuconate 6-semialdehyde [RHEA:17953]

Sub-pathway: nicotinate D-ribonucleotide from quinolinate
Step 1 of 1: nicotinate-nucleotide diphosphorylase (carboxylating) (EC 2.4.2.19). Genes: LPBF_01125 (A0A1B9E9J0)
  nicotinate beta-D-ribonucleotide + CO2 + diphosphate = quinolinate + 5-phospho-alpha-D-ribose 1-diphosphate + 2 H(+) [RHEA:12733]

Sub-pathway: deamido-NAD(+) from nicotinate D-ribonucleotide
Step 1 of 1: nicotinate-nucleotide adenylyltransferase (EC 2.7.7.18). Genes: nadD (LPBF_04650, A0A1B9E5Z5)
  nicotinate beta-D-ribonucleotide + ATP + H(+) = deamido-NAD(+) + diphosphate [RHEA:22860]

Sub-pathway: NAD(+) from deamido-NAD(+) (ammonia route)
Step 1 of 1: NAD(+) synthase (EC 6.3.1.5). Genes: LPBF_10950 (A0A1B9DXT2)
  deamido-NAD(+) + NH4(+) + ATP = AMP + diphosphate + NAD(+) + H(+) [RHEA:21188]
